Propanoate metabolism in unclassified Sutterellaceae (metagenomic species pangenome msp_1152)
Subsystem of Gut microbiome atlas model msp_1152, a genome-scale metabolic model of unclassified Sutterellaceae (metagenomic species pangenome msp_1152). It holds 5 reactions.
The model file names no subsystems; reactions are grouped by the subsystem or pathway that their identifiers have in BiGG, VMH, KEGG or MetaCyc, so a group may be only a fragment of its pathway.

- NADPH + H+ + 2-Oxopropanal → NADP + Acetol in the cytosol. aldose reductase (methylglyoxal) (EC 1.1.1.-), no gene assigned.
- 2-Methylcitrate ⇌ H2O + cis-2-Methylaconitate in the cytosol. 2-Hydroxybutane-1,2,3-tricarboxylate hydro-lyase (EC 4.2.1.79), no gene assigned.
- CoA + 2-Oxobutyrate + 2 Oxidizedferredoxin ⇌ CO2 + 2 H+ + Propionyl-CoA + 2 Reducedferredoxin in the cytosol. 2-oxobutanoate:ferredoxin 2-oxidoreductase (CoA-propanoylating) (EC 1.2.7.1, 1.2.7.2), no gene assigned.
- Phosphate + H+ + Propionyl-CoA ⇌ CoA + Propionyl phosphate in the cytosol. acetyl-CoA:phosphate acetyltransferase (EC 2.3.1.8), no gene assigned.
- ADP + Propionyl phosphate → ATP + H+ + Propionate in the cytosol. ATP:acetate phosphotransferase (EC 2.7.2.1, 2.7.2.15), no gene assigned.